A KEGG organism pathway
Organism: Emticicia sp. 21SJ11W-3 (Prokaryotes > Bacteria > Bacteroidota > Emticicia)
Projected from a reference pathway through KEGG orthologs, so not all of it need apply to this organism.

Reaction sequence 1:
1) GDP-mannose => GDP-4-dehydro-6-deoxy-D-mannose. GDP-mannose <=> GDP-4-dehydro-6-deoxy-D-mannose + H2O (R00888, EC 4.2.1.47). Catalysed by GDPmannose 4,6-dehydratase: gmd (MB380_02455).
2) GDP-4-dehydro-6-deoxy-D-mannose => GDP-L-fucose. GDP-L-fucose + NADP+ <=> GDP-4-dehydro-6-deoxy-D-mannose + NADPH + H+ (R05692, EC 1.1.1.271). Catalysed by GDP-L-fucose synthase: MB380_02450.

Reaction sequence 2 (genes listed for only part of it):
1) D-Mannose => D-Mannose 6-phosphate. Reaction R01326. No gene is listed for this step.
2) D-Mannose 6-phosphate <=> D-Mannose 1-phosphate (R01818, EC 5.4.2.8). Catalysed by phosphomannomutase: glmM (MB380_05430).
3) D-Mannose 1-phosphate => GDP-mannose. GTP + D-Mannose 1-phosphate <=> Diphosphate + GDP-mannose (R00885, EC 2.7.7.13). Catalysed by mannose-1-phosphate guanylyltransferase: MB380_21510.

Further reactions:
* D-Fructose => D-Fructose 6-phosphate. ATP + D-Fructose <=> ADP + D-Fructose 6-phosphate (R00760, EC 2.7.1.4). Catalysed by fructokinase: MB380_07060.
* D-Fructose 6-phosphate => D-Fructose 1,6-bisphosphate. ATP + D-Fructose 6-phosphate <=> ADP + D-Fructose 1,6-bisphosphate (R00756, EC 2.7.1.11). Catalysed by 6-phosphofructokinase 1: pfkA (MB380_05535); 6-phosphofructokinase 2: MB380_16515.
* D-Fructose 1,6-bisphosphate <=> D-Glyceraldehyde 3-phosphate. D-Fructose 1,6-bisphosphate <=> Glycerone phosphate + D-Glyceraldehyde 3-phosphate (R01068, EC 4.1.2.13). Catalysed by fructose-bisphosphate aldolase, class II: MB380_07835, fbaA (MB380_21760).
* D-Glyceraldehyde 3-phosphate <=> Glycerone phosphate (R01015, EC 5.3.1.1). Catalysed by triosephosphate isomerase (TIM): tpiA (MB380_00320).
* D-Fructose 1-phosphate <=> Glycerone phosphate + D-Glyceraldehyde (R02568, EC 4.1.2.13). Catalysed by fructose-bisphosphate aldolase, class II: MB380_07835, fbaA.
* Fructan => D-Fructose. Fructan(n+1) + H2O <=> D-Fructose + Fructan(n) (R00879, EC 3.2.1.80). Catalysed by fructan beta-fructosidase: MB380_20730.
* L-Rhamnose <=> L-Rhamnulose (R02437, EC 5.3.1.14). Catalysed by L-rhamnose isomerase / sugar isomerase: MB380_20850.
* alpha-D-Glucose <=> D-Fructose (R00878, EC 5.3.1.5). Catalysed by xylose isomerase: xylA (MB380_21200).
* D-Sorbitol => alpha-D-Glucose. D-Sorbitol + Oxygen <=> alpha-D-Glucose + Hydrogen peroxide (R11620, EC 1.1.3.41). Catalysed by alditol oxidase: MB380_06195.
* D-Allose 6-phosphate <=> D-Allulose 6-phosphate (R09030, EC 5.3.1.6). Catalysed by ribose 5-phosphate isomerase B: rpiB (MB380_09255).
* L-Fucono-1,5-lactone => L-Fuconate. L-Fucono-1,5-lactone + H2O <=> L-Fuconate (R10689, EC 3.1.1.120). Catalysed by L-fucono-1,5-lactonase: MB380_05575.
* beta-L-Fucopyranose => L-Fucono-1,5-lactone. beta-L-Fucopyranose + NADP+ <=> L-Fucono-1,5-lactone + NADPH + H+ (R13105, EC 1.1.1.435). Catalysed by L-fucose dehydrogenase: MB380_18515.

Other genes on the map:
* MB380_18510: L-rhamnose mutarotase [K29028; EC 5.1.3.29]

Name of this pathway: Fructose and mannose metabolism - Emticicia sp. 21SJ11W-3
KEGG pathway emz00051
Class: Metabolism > Carbohydrate metabolism

Modules complete in this genome:
* GDP-L-Fuc biosynthesis, GDP-Man => GDP-L-Fuc (M01016)
